Organism: Alistipes shahii WAL 8301
Category: Metabolite Pathway / Metabolic
Propagated by homology from SMP0002063

Summary:
Fructosamines are compounds that result from glycation reactions between a sugar and a primary amine, followed by isomerization via the Amadori rearrangement. In fructoselysine degradation, fructoselysine firstly converts to 1-[(5-Amino-5-carboxypentyl)amino]-1-deoxyfructose by protein frlC, and then 1-[(5-Amino-5-carboxypentyl)amino]-1-deoxyfructose is transformed to fructoselysine-6-phosphate by fructoselysine kinase which is powered by ATP. Fructoselysine-6-phosphate finally degrades to β-D-Glucose 6-phosphate and L-lysine by fructoselysine 6-phosphate deglycase.

Proteins:
Ribokinase; Glutamine--fructose-6-phosphate aminotransferase [isomerizing]

Genes in the diagram:
AL1_32200, AL1_31900, glmS

Compounds and other labels in the diagram:
1-[(5-Amino-5-carboxypentyl)amino]-1-deoxyfructose; Adenosine diphosphate; Adenosine triphosphate; Fructoselysine; Fructoselysine-6-phosphate; Hydrogen Ion; L-Lysine; Phosphate; Water; β-D-Glucose 6-phosphate

Pathway: Fructoselysine and Psicoselysine Degradation (SMP0474973)